Protein lipoylation via endogenous pathway in Filimonas lacunae

Class: Protein modification. Proteins placed by automatic annotation (unreviewed entries).

Sub-pathway: protein N(6)-(lipoyl)lysine from octanoyl-[acyl-carrier-protein]
Step 1 of 2: lipoyl(octanoyl) transferase (EC 2.3.1.181). Genes: lipB (SAMN05421788_11465, A0A173MLH0)
  octanoyl-[ACP] + L-lysyl-[protein] = N(6)-octanoyl-L-lysyl-[protein] + holo-[ACP] + H(+) [RHEA:17665]
Step 2 of 2: lipoyl synthase (EC 2.8.1.8). Genes: lipA (SAMN05421788_108105, A0A1N7R0V1)
  [[Fe-S] cluster scaffold protein carrying a second [4Fe-4S](2+) cluster] + N(6)-octanoyl-L-lysyl-[protein] + 2 oxidized [2Fe-2S]-[ferredoxin] + 2 S-adenosyl-L-methionine + 4 H(+) = [[Fe-S] cluster scaffold protein] + N(6)-[(R)-dihydrolipoyl]-L-lysyl-[protein] + 4 Fe(3+) + 2 hydrogen sulfide + 2 5'-deoxyadenosine + 2 L-methionine + 2 reduced [2Fe-2S]-[ferredoxin] [RHEA:16585]
